Organism: Oryza sativa ssp. indica
Source: MapMan bin assignment (PLAZA 5.0)

Genes assigned to this bin (1):
- OsR498G1019142000.01

MapMan bin: Cell cycle organisation > organelle division > plastid division > peptidoglycan system > UDP-N-acetylmuramic acid pentapeptide formation > enzyme MurE
Identifier: 13.6.1.8.2.3
Parent bin: Cell cycle organisation > organelle division > plastid division > peptidoglycan system > UDP-N-acetylmuramic acid pentapeptide formation
